Clusters of the STRING functional association network
Organism: Oryza barthii

Mixed, incl. Glycosyl hydrolases family 28, and Fibronectin type III-like domain: A0A0D3EMU8, A0A0D3FQG4, A0A0D3G0S1, A0A0D3GAC7, A0A0D3GIL9, A0A0D3GNJ8, A0A0D3GZ04
Xylan catabolic process, and Polygalacturonase activity: A0A0D3EPZ9, A0A0D3F079, A0A0D3FJ35, A0A0D3GGQ8, A0A0D3HKP2
Mixed, incl. Pectinesterase, Tyr active site, and Multidimensional cell growth: A0A0D3EX05, A0A0D3F3T0, A0A0D3G5G5, A0A0D3GBV9, A0A0D3H1L8, A0A0D3HQB7
Mixed, incl. Protein MLN51 homolog, plant, and Oil body-associated protein-like: A0A0D3EL32, A0A0D3EQT1, A0A0D3ETE5, A0A0D3ETL7, A0A0D3EU03, A0A0D3EU74, A0A0D3F1W4, A0A0D3F8K6, A0A0D3FHW7, A0A0D3FI25, A0A0D3FKV7, A0A0D3GA61, A0A0D3GB07, A0A0D3H0T9, A0A0D3H1Y3, A0A0D3H820, A0A0D3HCH3
Mixed, incl. Oil body-associated protein-like, and Late embryogenesis abundant protein: A0A0D3ETL7, A0A0D3EU03, A0A0D3EU74, A0A0D3FHW7, A0A0D3GB07, A0A0D3H1Y3
Protein MLN51 homolog, plant, and Chromatin SPT2: A0A0D3EQT1, A0A0D3ETE5, A0A0D3F8K6, A0A0D3FI25, A0A0D3GA61, A0A0D3H820
Mixed, incl. Notch signaling pathway, and Negative regulation of apoptotic process: A0A0D3EMB9, A0A0D3EYX6, A0A0D3F032, A0A0D3F3G7, A0A0D3F968, A0A0D3FA77, A0A0D3FC15, A0A0D3FDA7, A0A0D3FL48, A0A0D3GNQ2, A0A0D3GPY5, A0A0D3GYY2
Notch signaling pathway: A0A0D3EMB9, A0A0D3EYX6, A0A0D3F032, A0A0D3F3G7, A0A0D3FA77, A0A0D3FL48
Mostly uncharacterized, incl. SUMO binding, and GLABROUS1 enhancer-binding protein family: A0A0D3FCQ9, A0A0D3FGA3, A0A0D3FSB4, A0A0D3FX10, A0A0D3GA90, A0A0D3GE28, A0A0D3GM00, A0A0D3GP60, A0A0D3H550, A0A0D3HG26, A0A0D3HK68
Mixed, incl. GLABROUS1 enhancer-binding protein family, and Hydrophobic seed protein domain: A0A0D3FGA3, A0A0D3GE28, A0A0D3GM00, A0A0D3GP60, A0A0D3H550
Nucleosome core, and PKMTs methylate histone lysines: A0A0D3EJL3, A0A0D3EJP6, A0A0D3EPA0, A0A0D3EPA2, A0A0D3ES05, A0A0D3EW14, A0A0D3EX37, A0A0D3F4U7, A0A0D3F994, A0A0D3F9I6, A0A0D3FDW8, A0A0D3FE51, A0A0D3FF89, A0A0D3FGX6, A0A0D3FHL2, A0A0D3FLM6, A0A0D3FNX5, A0A0D3FSE1, A0A0D3FV55, A0A0D3FVX8, A0A0D3FWH1, A0A0D3G8N9, A0A0D3G8R6, A0A0D3G978, A0A0D3GB42, A0A0D3GD35, A0A0D3GF99, A0A0D3GL29, A0A0D3GN48, A0A0D3GP03, A0A0D3GS43, A0A0D3GS44, A0A0D3GT69, A0A0D3GUK9, A0A0D3GVI5, A0A0D3GW59, A0A0D3GW62, A0A0D3GZ40, A0A0D3H0F6, A0A0D3H1F5, A0A0D3H1M4, A0A0D3H1M5, A0A0D3H2H2, A0A0D3H3X3, A0A0D3H4Z4, A0A0D3H9K9, A0A0D3H9T6, A0A0D3H9X4, A0A0D3HAA3, A0A0D3HC96, A0A0D3HF16, A0A0D3HI50, A0A0D3HI59, A0A0D3HIE4, A0A0D3HJM2, A0A0D3HRC1, A0A0D3HU06, A0A0D3HV72, A0A0D3HV86, A0A0D3HWN9
Nucleosome core, and Histone H3-K27 methylation: A0A0D3EJL3, A0A0D3EPA0, A0A0D3EPA2, A0A0D3EW14, A0A0D3EX37, A0A0D3F4U7, A0A0D3F994, A0A0D3F9I6, A0A0D3FDW8, A0A0D3FE51, A0A0D3FGX6, A0A0D3FHL2, A0A0D3FLM6, A0A0D3FNX5, A0A0D3FSE1, A0A0D3FV55, A0A0D3FVX8, A0A0D3G8N9, A0A0D3G8R6, A0A0D3G978, A0A0D3GB42, A0A0D3GD35, A0A0D3GF99, A0A0D3GP03, A0A0D3GS43, A0A0D3GT69, A0A0D3GW59, A0A0D3GW62, A0A0D3GZ40, A0A0D3H0F6, A0A0D3H1M4, A0A0D3H1M5, A0A0D3H4Z4, A0A0D3H9K9, A0A0D3H9T6, A0A0D3HAA3, A0A0D3HC96, A0A0D3HIE4, A0A0D3HU06, A0A0D3HV86
Mixed, incl. Nucleosome core, and Histone H3-K27 methylation: A0A0D3EPA0, A0A0D3EX37, A0A0D3F4U7, A0A0D3F994, A0A0D3F9I6, A0A0D3FDW8, A0A0D3FE51, A0A0D3FGX6, A0A0D3FHL2, A0A0D3FLM6, A0A0D3FNX5, A0A0D3FSE1, A0A0D3FV55, A0A0D3FVX8, A0A0D3G8N9, A0A0D3G8R6, A0A0D3G978, A0A0D3GB42, A0A0D3GD35, A0A0D3GF99, A0A0D3GP03, A0A0D3GT69, A0A0D3GW59, A0A0D3GW62, A0A0D3GZ40, A0A0D3H0F6, A0A0D3H1M4, A0A0D3H1M5, A0A0D3H4Z4, A0A0D3H9K9, A0A0D3H9T6, A0A0D3HAA3, A0A0D3HC96, A0A0D3HIE4
Histone H3-K27 methylation, and Chromosome: A0A0D3EX37, A0A0D3F4U7, A0A0D3F994, A0A0D3F9I6, A0A0D3FDW8, A0A0D3FE51, A0A0D3FGX6, A0A0D3FHL2, A0A0D3FLM6, A0A0D3FNX5, A0A0D3FSE1, A0A0D3FV55, A0A0D3FVX8, A0A0D3G8N9, A0A0D3G8R6, A0A0D3G978, A0A0D3GD35, A0A0D3GF99, A0A0D3GP03, A0A0D3GW59, A0A0D3GW62, A0A0D3GZ40, A0A0D3H4Z4, A0A0D3H9K9, A0A0D3H9T6, A0A0D3HAA3, A0A0D3HC96, A0A0D3HIE4
Mixed, incl. Histone H3-K27 methylation, and jmjN domain: A0A0D3F994, A0A0D3F9I6, A0A0D3FDW8, A0A0D3FE51, A0A0D3FHL2, A0A0D3FLM6, A0A0D3FSE1, A0A0D3FVX8, A0A0D3GD35, A0A0D3GF99, A0A0D3GP03, A0A0D3GW59, A0A0D3GW62, A0A0D3H4Z4, A0A0D3H9T6, A0A0D3HC96, A0A0D3HIE4
Histone H3-K27 methylation, and jmjN domain: A0A0D3F994, A0A0D3FDW8, A0A0D3FHL2, A0A0D3FLM6, A0A0D3FSE1, A0A0D3GF99, A0A0D3GP03, A0A0D3GW59, A0A0D3GW62, A0A0D3H4Z4
Histone H3-K27 methylation, and jmjN domain: A0A0D3F994, A0A0D3FSE1, A0A0D3GF99, A0A0D3GP03, A0A0D3GW62
Chromatin silencing complex, and jmjN domain: A0A0D3FDW8, A0A0D3FHL2, A0A0D3FLM6, A0A0D3GW59, A0A0D3H4Z4
Mixed, incl. Histone H3/CENP-A, and AWS domain: A0A0D3F9I6, A0A0D3FE51, A0A0D3FVX8, A0A0D3GD35, A0A0D3H9T6, A0A0D3HC96, A0A0D3HIE4
Mixed, incl. Histone H4, and Histone H3: A0A0D3EX37, A0A0D3F4U7, A0A0D3FGX6, A0A0D3FNX5, A0A0D3FV55, A0A0D3G8N9, A0A0D3G8R6, A0A0D3G978, A0A0D3H9K9, A0A0D3HAA3
Mixed, incl. At5g08430-like, and Histone H4: A0A0D3EX37, A0A0D3FGX6, A0A0D3G8N9, A0A0D3G978, A0A0D3HAA3
Mixed, incl. HMGB9-like, ARID/BRIGHT DNA binding domain, and Histone H4: A0A0D3F4U7, A0A0D3FNX5, A0A0D3FV55, A0A0D3G8R6, A0A0D3H9K9
Mixed, incl. Set1C/COMPASS complex, and PTM/DIR17-like, Tudor domain: A0A0D3ES05, A0A0D3FF89, A0A0D3FWH1, A0A0D3GL29, A0A0D3GN48, A0A0D3GUK9, A0A0D3GVI5, A0A0D3H1F5, A0A0D3H2H2, A0A0D3H3X3, A0A0D3H9X4, A0A0D3HF16, A0A0D3HI50, A0A0D3HI59, A0A0D3HJM2, A0A0D3HRC1, A0A0D3HV72, A0A0D3HWN9
Mixed, incl. Set1C/COMPASS complex, and PTM/DIR17-like, Tudor domain: A0A0D3ES05, A0A0D3FF89, A0A0D3GL29, A0A0D3GUK9, A0A0D3H1F5, A0A0D3H3X3, A0A0D3HI50, A0A0D3HI59, A0A0D3HJM2, A0A0D3HRC1, A0A0D3HV72, A0A0D3HWN9
Mixed, incl. Domain in SPla and the RYanodine Receptor., and PTM/DIR17-like, Tudor domain: A0A0D3FF89, A0A0D3GL29, A0A0D3GUK9, A0A0D3H3X3, A0A0D3HI59, A0A0D3HJM2, A0A0D3HRC1
Mostly uncharacterized, incl. C2H2-type zinc-finger protein AZF1/2/3-like, and Circadian regulation of translation: A0A0D3EPN2, A0A0D3F0H1, A0A0D3FD47, A0A0D3FEG8, A0A0D3FK74, A0A0D3GB49, A0A0D3GC58, A0A0D3GS98, A0A0D3HGM0, A0A0D3HNE2, A0A0D3HPG6, A0A0D3HSN7, A0A0D3HX84
Mixed, incl. C2H2-type zinc-finger protein AZF1/2/3-like, and Circadian regulation of translation: A0A0D3EPN2, A0A0D3FD47, A0A0D3FEG8, A0A0D3FK74, A0A0D3GB49, A0A0D3GC58, A0A0D3HNE2
SRA-YDG superfamily, and Histone-lysine N-methyltransferase activity: A0A0D3ER40, A0A0D3EUJ8, A0A0D3F6C0, A0A0D3FMZ7, A0A0D3GQA3, A0A0D3GWZ3, A0A0D3GXE6, A0A0D3GZZ9, A0A0D3H001, A0A0D3H004, A0A0D3H3C5, A0A0D3H4Z7, A0A0D3H5Z1, A0A0D3HDJ8, A0A0D3HNR5
Histone-lysine N-methyltransferase activity: A0A0D3EUJ8, A0A0D3F6C0, A0A0D3FMZ7, A0A0D3GQA3, A0A0D3GWZ3, A0A0D3GXE6, A0A0D3H004, A0A0D3H3C5, A0A0D3H4Z7, A0A0D3HDJ8
Histone methyltransferase activity (H3-K4 specific), and Zinc finger, MYND-type: A0A0D3EUJ8, A0A0D3F6C0, A0A0D3FMZ7, A0A0D3GWZ3, A0A0D3HDJ8
Mixed, incl. Histone reader activity, and BTB/POZ domain-containing protein: A0A0D3EKC3, A0A0D3EP99, A0A0D3FRE4, A0A0D3GCA7, A0A0D3GUR6, A0A0D3H0J9, A0A0D3H1U7, A0A0D3HSM2
Histone deacetylation, and Methyl-CpG DNA binding: A0A0D3EIS3, A0A0D3EIS4, A0A0D3EL76, A0A0D3EL77, A0A0D3EQM2, A0A0D3EX12, A0A0D3EZP6, A0A0D3F0N9, A0A0D3F2F9, A0A0D3F2G3, A0A0D3F803, A0A0D3F9N4, A0A0D3FC25, A0A0D3FJG8, A0A0D3FL74, A0A0D3FRR3, A0A0D3FSK0, A0A0D3FSV0, A0A0D3FSV5, A0A0D3FSV8, A0A0D3FTI2, A0A0D3FTL8, A0A0D3FTM1, A0A0D3FUS6, A0A0D3FVK1, A0A0D3FYW0, A0A0D3G260, A0A0D3G2S2, A0A0D3G865, A0A0D3GBH5, A0A0D3GDJ7, A0A0D3GEI1, A0A0D3GGY6, A0A0D3GHT3, A0A0D3GI74, A0A0D3GIR3, A0A0D3GJ59, A0A0D3GKH5, A0A0D3GKP8, A0A0D3GMM2, A0A0D3GPW0, A0A0D3GR93, A0A0D3GT79, A0A0D3GTF1, A0A0D3GW91, A0A0D3GZ79, A0A0D3GZA1, A0A0D3H0X1, A0A0D3H3E1, A0A0D3H8F9, A0A0D3H8M6, A0A0D3HCZ6, A0A0D3HFX8, A0A0D3HJ89, A0A0D3HJ90, A0A0D3HL33, A0A0D3HQG7, A0A0D3HS37, A0A0D3HUX3
Mixed, incl. PHR1-like, and SANT domain: A0A0D3F0H1, A0A0D3GS98, A0A0D3HGM0, A0A0D3HSN7, A0A0D3HX84
Histone deacetylation, and Methyl-CpG DNA binding: A0A0D3EIS3, A0A0D3EIS4, A0A0D3EL76, A0A0D3EL77, A0A0D3EQM2, A0A0D3EZP6, A0A0D3F0N9, A0A0D3F2F9, A0A0D3F2G3, A0A0D3F803, A0A0D3F9N4, A0A0D3FC25, A0A0D3FJG8, A0A0D3FL74, A0A0D3FRR3, A0A0D3FSK0, A0A0D3FSV0, A0A0D3FSV5, A0A0D3FSV8, A0A0D3FTM1, A0A0D3FVK1, A0A0D3G260, A0A0D3G2S2, A0A0D3G865, A0A0D3GBH5, A0A0D3GDJ7, A0A0D3GEI1, A0A0D3GGY6, A0A0D3GHT3, A0A0D3GI74, A0A0D3GIR3, A0A0D3GJ59, A0A0D3GKH5, A0A0D3GKP8, A0A0D3GMM2, A0A0D3GPW0, A0A0D3GT79, A0A0D3GTF1, A0A0D3GW91, A0A0D3GZ79, A0A0D3GZA1, A0A0D3H0X1, A0A0D3H3E1, A0A0D3H8F9, A0A0D3H8M6, A0A0D3HCZ6, A0A0D3HFX8, A0A0D3HJ89, A0A0D3HJ90, A0A0D3HL33, A0A0D3HQG7, A0A0D3HS37, A0A0D3HUX3
Histone deacetylation, and AT-rich interactive domain-containing protein 3: A0A0D3EIS3, A0A0D3EIS4, A0A0D3EL76, A0A0D3EL77, A0A0D3EQM2, A0A0D3EZP6, A0A0D3F0N9, A0A0D3F2F9, A0A0D3F2G3, A0A0D3F803, A0A0D3F9N4, A0A0D3FC25, A0A0D3FJG8, A0A0D3FL74, A0A0D3FRR3, A0A0D3FSK0, A0A0D3FSV5, A0A0D3FVK1, A0A0D3G260, A0A0D3G2S2, A0A0D3G865, A0A0D3GBH5, A0A0D3GEI1, A0A0D3GGY6, A0A0D3GHT3, A0A0D3GI74, A0A0D3GIR3, A0A0D3GJ59, A0A0D3GKH5, A0A0D3GKP8, A0A0D3GMM2, A0A0D3GPW0, A0A0D3GT79, A0A0D3GZ79, A0A0D3GZA1, A0A0D3H0X1, A0A0D3H3E1, A0A0D3H8F9, A0A0D3H8M6, A0A0D3HCZ6, A0A0D3HJ89, A0A0D3HJ90, A0A0D3HL33, A0A0D3HQG7, A0A0D3HS37, A0A0D3HUX3
Histone deacetylation, and AT-rich interactive domain-containing protein 3: A0A0D3EIS3, A0A0D3EIS4, A0A0D3EL76, A0A0D3EL77, A0A0D3EQM2, A0A0D3F0N9, A0A0D3F2F9, A0A0D3F2G3, A0A0D3F803, A0A0D3F9N4, A0A0D3FC25, A0A0D3FJG8, A0A0D3FL74, A0A0D3FRR3, A0A0D3FSK0, A0A0D3FSV5, A0A0D3FVK1, A0A0D3G260, A0A0D3G2S2, A0A0D3G865, A0A0D3GBH5, A0A0D3GEI1, A0A0D3GGY6, A0A0D3GHT3, A0A0D3GI74, A0A0D3GIR3, A0A0D3GJ59, A0A0D3GKP8, A0A0D3GMM2, A0A0D3GPW0, A0A0D3GT79, A0A0D3GZ79, A0A0D3GZA1, A0A0D3H0X1, A0A0D3H8M6, A0A0D3HCZ6, A0A0D3HJ89, A0A0D3HJ90, A0A0D3HL33, A0A0D3HQG7, A0A0D3HS37
Histone deacetylation, and RNA cap guanine-N2 methyltransferase: A0A0D3EIS4, A0A0D3EL76, A0A0D3EL77, A0A0D3EQM2, A0A0D3F0N9, A0A0D3F2F9, A0A0D3F2G3, A0A0D3F803, A0A0D3F9N4, A0A0D3FJG8, A0A0D3FL74, A0A0D3FRR3, A0A0D3FSK0, A0A0D3FVK1, A0A0D3G260, A0A0D3G2S2, A0A0D3G865, A0A0D3GBH5, A0A0D3GEI1, A0A0D3GGY6, A0A0D3GHT3, A0A0D3GI74, A0A0D3GJ59, A0A0D3GKP8, A0A0D3GMM2, A0A0D3GPW0, A0A0D3GT79, A0A0D3GZ79, A0A0D3GZA1, A0A0D3H8M6, A0A0D3HCZ6, A0A0D3HJ89, A0A0D3HJ90, A0A0D3HL33, A0A0D3HQG7, A0A0D3HS37
Histone deacetylation, and RNA cap guanine-N2 methyltransferase: A0A0D3EL77, A0A0D3EQM2, A0A0D3F2F9, A0A0D3F803, A0A0D3FJG8, A0A0D3FL74, A0A0D3FVK1, A0A0D3G260, A0A0D3G2S2, A0A0D3G865, A0A0D3GBH5, A0A0D3GGY6, A0A0D3GHT3, A0A0D3GJ59, A0A0D3GKP8, A0A0D3GPW0, A0A0D3GT79, A0A0D3GZA1, A0A0D3H8M6, A0A0D3HJ90, A0A0D3HL33, A0A0D3HS37
Histone deacetylase activity, and Sin3, C-terminal: A0A0D3EL77, A0A0D3EQM2, A0A0D3F2F9, A0A0D3FJG8, A0A0D3FL74, A0A0D3FVK1, A0A0D3G260, A0A0D3G2S2, A0A0D3G865, A0A0D3GBH5, A0A0D3GHT3, A0A0D3GJ59, A0A0D3GPW0, A0A0D3GT79, A0A0D3H8M6, A0A0D3HS37
Histone deacetylase family, and Sin3, C-terminal: A0A0D3EQM2, A0A0D3G865, A0A0D3GBH5, A0A0D3GHT3, A0A0D3GJ59
